Pathway: Tyrosine metabolism - Neobacillus niacini
KEGG pathway nna00350
Organism: Neobacillus niacini (Prokaryotes > Bacteria > Bacilli > Neobacillus)
Projected from a reference pathway through KEGG orthologs, so not all of it need apply to this organism.
Only part of this genome's gene assignments is listed here.
Class: Metabolism > Amino acid metabolism

[Reactions]
  L-Tyrosine <=> 3-(4-Hydroxyphenyl)pyruvate. L-Tyrosine + 2-Oxoglutarate <=> 3-(4-Hydroxyphenyl)pyruvate + L-Glutamate (R00734, EC 2.6.1.9). Catalysed by histidinol-phosphate aminotransferase: hisC (ACN6MT_14050).
  3,4-Dihydroxyphenylethyleneglycol <=> 3,4-Dihydroxymandelaldehyde. 3,4-Dihydroxyphenylethyleneglycol + NAD+ <=> 3,4-Dihydroxymandelaldehyde + NADH + H+ (R04880, EC 1.1.1.1). Catalysed by alcohol dehydrogenase: ACN6MT_17195, ACN6MT_22040; acetaldehyde dehydrogenase / alcohol dehydrogenase: adhE (ACN6MT_26080), adhE (ACN6MT_29080).
